A KEGG organism pathway
Organism: Phascolarctobacterium faecium (Prokaryotes > Bacteria > other Bacillota > Phascolarctobacterium)
Projected from a reference pathway through KEGG orthologs, so not all of it need apply to this organism.

Reactions
- Nitrogen => Ammonia. 16 ATP + Nitrogen + 8 Reduced ferredoxin + 8 H+ + 16 H2O <=> 16 Orthophosphate + 16 ADP + 8 Oxidized ferredoxin + 2 Ammonia + Hydrogen (R05185, EC 1.18.6.1). Catalysed by nitrogenase molybdenum-iron protein alpha chain: nifD_1 (PFJ30894_01789); nitrogenase iron protein NifH: nifH1_1 (PFJ30894_01790), nifH1_2 (PFJ30894_01861).
- Ammonia => L-Glutamine. ATP + L-Glutamate + Ammonia <=> ADP + Orthophosphate + L-Glutamine (R00253, EC 6.3.1.2). Catalysed by glutamine synthetase: glnA_1 (PFJ30894_00577), glnA_2 (PFJ30894_01142).
- L-Glutamate <=> Ammonia. L-Glutamate + NAD+ + H2O <=> 2-Oxoglutarate + Ammonia + NADH + H+ (R00243, EC 1.4.1.2). Catalysed by glutamate dehydrogenase: gdhA (PFJ30894_01013).
- L-Glutamate <=> Ammonia. L-Glutamate + NADP+ + H2O <=> 2-Oxoglutarate + Ammonia + NADPH + H+ (R00248, EC 1.4.1.13). Catalysed by glutamate synthase (NADPH) large chain: gltB_2 (PFJ30894_02215); glutamate synthase (NADPH) small chain: gltD_1 (PFJ30894_00015), gltB_1 (PFJ30894_00788), gltD_2 (PFJ30894_01666), gltB_3 (PFJ30894_02216).
- L-Glutamine => L-Glutamate. 2 L-Glutamate + NADP+ <=> L-Glutamine + 2-Oxoglutarate + NADPH + H+ (R00114, EC 1.4.1.13). Catalysed by glutamate synthase (NADPH) large chain: gltB_2; glutamate synthase (NADPH) small chain: gltD_1, gltB_1, gltD_2, gltB_3.
- CO2 => HCO3-. HCO3- + H+ <=> CO2 + H2O (R10092, EC 4.2.1.1). Catalysed by carbonic anhydrase: mtcA1 (PFJ30894_00759).
- Hydroxylamine => Ammonia. Ammonia + NAD+ + H2O <=> Hydroxylamine + NADH + H+ (R00143, EC 1.7.99.1). Catalysed by hydroxylamine reductase: hcp (PFJ30894_00555).
- 2-Nitropropane => Nitrite. Ethylnitronate + Oxygen + Reduced FMN <=> Acetaldehyde + Nitrite + FMN + H2O (R00025, EC 1.13.12.16). Catalysed by nitronate monooxygenase: PFJ30894_01269.

This pathway is Nitrogen metabolism - Phascolarctobacterium faecium.
KEGG pathway pfac00910
Class: Metabolism > Energy metabolism

The biological process of the nitrogen cycle is a complex interplay among different microorganisms catalyzing different reactions, where nitrogen is found in various oxidation states ranging from +5 in nitrate to -3 in ammonia. The core nitrogen cycle involves four reduction pathways and two oxidation pathways. Nitrogen fixation is the process of reducing atmospheric molecular nitrogen to ammonia, a biologically useful reduced form incorporated into amino acids and other vital compounds. The ability of fixing atmospheric nitrogen by the nitrogenase enzyme complex is present in restricted prokaryotes (diazotrophs). The other reduction pathways are assimilatory nitrate reduction and dissimilatory nitrate reduction both for conversion to ammonia, and denitrification. Denitrification is a respiration in which nitrate or nitrite is reduced as a terminal electron acceptor under low oxygen or anoxic conditions, producing gaseous nitrogen compounds (N2, NO and N2O) to the atmosphere. The two oxidation pathways are nitrification and anaerobic ammonium oxidation (anammox). Nitrification is the oxidation of ammonia (NH3) with oxygen into nitrite followed by the oxidation of nitrite into nitrate. The first step is performed by ammonia-oxidizing microorganisms (e.g., Nitrosomonas and Nitrosococcus) and the second step by nitrite-oxidizing microorganisms (e.g., Nitrobacter). Anammox is a biochemical process of oxidizing ammonium (NH4+) into dinitrogen gas (N2) using nitrite as an electron acceptor. It occurs in the anammoxosome, a membrane bound compartment inside the cytoplasm, of anammox bacteria (e.g., Planctomycetes).
